UDP-N-acetyl-alpha-D-glucosamine biosynthesis in Amphritea japonica ATCC BAA-1530

Class: Nucleotide-sugar biosynthesis. Proteins placed by automatic annotation (unreviewed entries).

Sub-pathway: UDP-N-acetyl-alpha-D-glucosamine from N-acetyl-alpha-D-glucosamine 1-phosphate
Step 1 of 1: UDP-N-acetylglucosamine diphosphorylase (EC 2.7.7.23); glucosamine-1-phosphate N-acetyltransferase (EC 2.3.1.157). Genes: glmU (AMJAP_3355, A0A7R6SU41)
  N-acetyl-alpha-D-glucosamine 1-phosphate + UTP + H(+) = UDP-N-acetyl-alpha-D-glucosamine + diphosphate [RHEA:13509]
  alpha-D-glucosamine 1-phosphate + acetyl-CoA = N-acetyl-alpha-D-glucosamine 1-phosphate + CoA + H(+) [RHEA:13725]
